Chromatin organisation > post-translational histone modification > histone arginine methylation
Dioscorea dumetorum, MapMan bin assignment (PLAZA 5.0)

Identifier: 12.3.4
Parent bin: Chromatin organisation > post-translational histone modification
Child terms with annotated genes: Chromatin organisation > post-translational histone modification > histone arginine methylation > histone methylase (PRMT1) (1); Chromatin organisation > post-translational histone modification > histone arginine methylation > histone methylase (PRMT4) (2); Chromatin organisation > post-translational histone modification > histone arginine methylation > TDRD3-TOP3B methyl-arginine reader complex (4)

Chromatin organisation > post-translational histone modification > histone arginine methylation > histone methylase (PRMT1) (1):
DDU314G0456

Chromatin organisation > post-translational histone modification > histone arginine methylation > histone methylase (PRMT4) (2):
DDU524G0370, DDU043G0008

Chromatin organisation > post-translational histone modification > histone arginine methylation > TDRD3-TOP3B methyl-arginine reader complex (4):
DDU229G0017 DDU230G0026 DDU314G0237 DDU879G0400
